Glycolate biosynthesis in Paraburkholderia panacisoli

Class: Organic acid metabolism. Proteins placed by automatic annotation (unreviewed entries).

Sub-pathway: glycolate from 2-phosphoglycolate
Step 1 of 1: phosphoglycolate phosphatase (EC 3.1.3.18). Genes: FVF58_28260 (A0A5B0GSX8), gph (FVF58_22640, A0A5B0GZ85)
  2-phosphoglycolate + H2O = glycolate + phosphate [RHEA:14369]
